Polycyclic aromatic hydrocarbon degradation - Spirillospora sp. NBC_01491
KEGG pathway spiq00624
Organism: Spirillospora sp. NBC_01491 (Prokaryotes > Bacteria > Actinomycetota > Spirillospora)
Genes are placed on KEGG's reference pathway by orthology. The organism may not use every step.
Class: Metabolism > Xenobiotics biodegradation and metabolism

## Reactions
- 3,4-Dihydroxyphthalate => 3,4-Dihydroxybenzoate. 3,4-Dihydroxyphthalate <=> 3,4-Dihydroxybenzoate + CO2 (R01634, EC 4.1.1.69). Catalysed by 3,4-dihydroxyphthalate decarboxylase: OHA34_25505.
- 3,4-Dihydroxybenzoate => 3-Carboxy-cis,cis-muconate. 3,4-Dihydroxybenzoate + Oxygen <=> 3-Carboxy-cis,cis-muconate (R01631, EC 1.13.11.3). Catalysed by protocatechuate 3,4-dioxygenase, alpha subunit: pcaG (OHA34_05295); protocatechuate 3,4-dioxygenase, beta subunit: pcaH (OHA34_05300).
